Thiamine diphosphate biosynthesis in Aspergillus nidulans FGSC A4

Class: Cofactor biosynthesis. Proteins placed by automatic annotation (unreviewed entries).

Sub-pathway: thiamine phosphate from 4-amino-2-methyl-5-diphosphomethylpyrimidine and 4-methyl-5-(2-phosphoethyl)-thiazole
Step 1 of 1: thiamine phosphate synthase (EC 2.5.1.3); hydroxyethylthiazole kinase (EC 2.7.1.50). Genes: ANIA_10472 (C8V6D0)
  2-(2-carboxy-4-methylthiazol-5-yl)ethyl phosphate + 4-amino-2-methyl-5-(diphosphooxymethyl)pyrimidine + 2 H(+) = thiamine phosphate + CO2 + diphosphate [RHEA:47848]
  4-methyl-5-(2-phosphooxyethyl)-thiazole + 4-amino-2-methyl-5-(diphosphooxymethyl)pyrimidine + H(+) = thiamine phosphate + diphosphate [RHEA:22328]
  2-[(2R,5Z)-2-carboxy-4-methylthiazol-5(2H)-ylidene]ethyl phosphate + 4-amino-2-methyl-5-(diphosphooxymethyl)pyrimidine + 2 H(+) = thiamine phosphate + CO2 + diphosphate [RHEA:47844]
  5-(2-hydroxyethyl)-4-methylthiazole + ATP = 4-methyl-5-(2-phosphooxyethyl)-thiazole + ADP + H(+) [RHEA:24212]

Not placed at a step:
Member. Genes: ANIA_08009 (Q5AUM1)
  N(6)-(pyridoxal phosphate)-L-lysyl-[4-amino-5-hydroxymethyl-2-methylpyrimidine phosphate synthase] + L-histidyl-[4-amino-5-hydroxymethyl-2-methylpyrimidine phosphate synthase] + 2 Fe(3+) + 4 H2O = L-lysyl-[4-amino-5-hydroxymethyl-2-methylpyrimidine phosphate synthase] + (2S)-2-amino-5-hydroxy-4-oxopentanoyl-[4-amino-5-hydroxymethyl-2-methylpyrimidine phosphate synthase] + 4-amino-2-methyl-5-(phosphooxymethyl)pyrimidine + 3-oxopropanoate + 2 Fe(2+) + 2 H(+) [RHEA:65756]
